Glycolysis in Prosthecobacter gellanilyticus

Class: Carbohydrate degradation. Proteins placed by automatic annotation (unreviewed entries).

Sub-pathway: D-glyceraldehyde 3-phosphate and glycerone phosphate from D-glucose
Step 2 of 4: glucose-6-phosphate isomerase (EC 5.3.1.9). Genes: pgi (BGE01nite_19560, A0A512M7F1)
  alpha-D-glucose 6-phosphate = beta-D-fructose 6-phosphate [RHEA:11816]
Step 3 of 4: 6-phosphofructokinase (EC 2.7.1.11). Genes: pfkA1 (BGE01nite_00950, A0A512M234), pfkA_2 (BGE01nite_44390, A0A512MEL4)
  beta-D-fructose 6-phosphate + ATP = beta-D-fructose 1,6-bisphosphate + ADP + H(+) [RHEA:16109]
Step 3 of 4: 6-phosphofructokinase (EC 2.7.1.11); diphosphate--fructose-6-phosphate 1-phosphotransferase (EC 2.7.1.90). Genes: pfkA_1 (BGE01nite_09630, A0A512M4L1)
  beta-D-fructose 6-phosphate + ATP = beta-D-fructose 1,6-bisphosphate + ADP + H(+) [RHEA:16109]
  beta-D-fructose 6-phosphate + diphosphate = beta-D-fructose 1,6-bisphosphate + phosphate + H(+) [RHEA:13613]
Step 4 of 4: fructose-bisphosphate aldolase (EC 4.1.2.13). Genes: fbaA (BGE01nite_25720, A0A512MAB5)
  beta-D-fructose 1,6-bisphosphate = D-glyceraldehyde 3-phosphate + dihydroxyacetone phosphate [RHEA:14729]

Sub-pathway: D-glyceraldehyde 3-phosphate from glycerone phosphate
Step 1 of 1: triose-phosphate isomerase (EC 5.3.1.1). Genes: tpiA (BGE01nite_46210, A0A512MF09)
  D-glyceraldehyde 3-phosphate = dihydroxyacetone phosphate [RHEA:18585]

Sub-pathway: pyruvate from D-glyceraldehyde 3-phosphate
Step 2 of 5: phosphoglycerate kinase (EC 2.7.2.3). Genes: pgk (BGE01nite_46200, A0A512MF19)
  (2R)-3-phosphoglycerate + ATP = (2R)-3-phospho-glyceroyl phosphate + ADP [RHEA:14801]
Step 3 of 5: phosphoglycerate mutase (2,3-diphosphoglycerate-dependent) (EC 5.4.2.11); phosphoglycerate mutase (2,3-diphosphoglycerate-independent) (EC 5.4.2.12). Genes: gpmI (BGE01nite_32400, A0A512MB30)
  (2R)-2-phosphoglycerate = (2R)-3-phosphoglycerate [RHEA:15901]
Step 4 of 5: phosphopyruvate hydratase (EC 4.2.1.11). Genes: eno (BGE01nite_13090, A0A512M5K9)
  (2R)-2-phosphoglycerate = phosphoenolpyruvate + H2O [RHEA:10164]
Step 5 of 5: pyruvate kinase (EC 2.7.1.40). Genes: pykF (BGE01nite_26910, A0A512M9I7)
  pyruvate + ATP = phosphoenolpyruvate + ADP + H(+) [RHEA:18157]
